Protein lipoylation via endogenous pathway in Naasia lichenicola

Class: Protein modification. Proteins placed by automatic annotation (unreviewed entries).

Sub-pathway: protein N(6)-(lipoyl)lysine from octanoyl-[acyl-carrier-protein]
Step 1 of 2: lipoyl(octanoyl) transferase (EC 2.3.1.181). Genes: lipB (E6C64_06730, A0A4S4FMK8)
  octanoyl-[ACP] + L-lysyl-[protein] = N(6)-octanoyl-L-lysyl-[protein] + holo-[ACP] + H(+) [RHEA:17665]
Step 2 of 2: lipoyl synthase (EC 2.8.1.8). Genes: lipA (E6C64_06735, A0A4S4FNI7)
  [[Fe-S] cluster scaffold protein carrying a second [4Fe-4S](2+) cluster] + N(6)-octanoyl-L-lysyl-[protein] + 2 oxidized [2Fe-2S]-[ferredoxin] + 2 S-adenosyl-L-methionine + 4 H(+) = [[Fe-S] cluster scaffold protein] + N(6)-[(R)-dihydrolipoyl]-L-lysyl-[protein] + 4 Fe(3+) + 2 hydrogen sulfide + 2 5'-deoxyadenosine + 2 L-methionine + 2 reduced [2Fe-2S]-[ferredoxin] [RHEA:16585]
